Pathway: Glycerolipid metabolism - Helcococcus ovis
KEGG pathway hov00561
Organism: Helcococcus ovis (Prokaryotes > Bacteria > other Bacillota > Helcococcus)
The steps and any description are KEGG's general ones. This genome's genes are matched to them by orthology.
Class: Metabolism > Lipid metabolism

## Reactions
* 1-Acyl-sn-glycerol 3-phosphate => Phosphatidate. Phosphatidate + CoA <=> 1-Acyl-sn-glycerol 3-phosphate + Acyl-CoA (R02241, EC 2.3.1.51). Catalysed by 1-acyl-sn-glycerol-3-phosphate acyltransferase: EQF90_003950.
* Acyl phosphate + sn-Glycerol 3-phosphate => 1-Acyl-sn-glycerol 3-phosphate. Acyl phosphate + sn-Glycerol 3-phosphate <=> 1-Acyl-sn-glycerol 3-phosphate + Orthophosphate (R12241, EC 2.3.1.275). Catalysed by acyl phosphate:glycerol-3-phosphate acyltransferase: plsY (EQF90_003815).
* 1,2-Diacyl-sn-glycerol => Phosphatidate. ATP + 1,2-Diacyl-sn-glycerol <=> ADP + Phosphatidate (R02240, EC 2.7.1.107). Catalysed by diacylglycerol kinase (ATP): EQF90_007080.
* D-Glycerate => 2-Phospho-D-glycerate. D-Glycerate + ATP <=> 2-Phospho-D-glycerate + ADP (R08572, EC 2.7.1.165). Catalysed by glycerate 2-kinase: EQF90_008025.
* Acyl-[acyl-carrier protein] => Acyl phosphate. Acyl-[acyl-carrier protein] + Orthophosphate <=> Acyl phosphate + Acyl-carrier protein (R12240, EC 2.3.1.274). Catalysed by phosphate acyltransferase: plsX (EQF90_003395).
